Pyridoxine 5'-phosphate biosynthesis in Halothiobacillus diazotrophicus

Class: Cofactor biosynthesis. Proteins placed by automatic annotation (unreviewed entries).

Sub-pathway: pyridoxine 5'-phosphate from D-erythrose 4-phosphate
Step 3 of 5: phosphoserine transaminase (EC 2.6.1.52). Genes: serC (A9404_04670, A0A191ZFW8), serC (A9404_06960, A0A191ZKG2)
  O-phospho-L-serine + 2-oxoglutarate = 3-phosphooxypyruvate + L-glutamate [RHEA:14329]
  4-(phosphooxy)-L-threonine + 2-oxoglutarate = (R)-3-hydroxy-2-oxo-4-phosphooxybutanoate + L-glutamate [RHEA:16573]
Step 4 of 5: 4-hydroxythreonine-4-phosphate dehydrogenase (EC 1.1.1.262). Genes: pdxA (A9404_06040, A0A191ZGI3)
  4-(phosphooxy)-L-threonine + NAD(+) = 3-amino-2-oxopropyl phosphate + CO2 + NADH [RHEA:32275]
Step 5 of 5: pyridoxine 5'-phosphate synthase (EC 2.6.99.2). Genes: pdxJ (A9404_05315, A0A191ZG92)
  3-amino-2-oxopropyl phosphate + 1-deoxy-D-xylulose 5-phosphate = pyridoxine 5'-phosphate + phosphate + 2 H2O + H(+) [RHEA:15265]
